Glycerol degradation via glycerol kinase pathway in Trueperella bernardiae

Class: Polyol metabolism. Proteins placed by automatic annotation (unreviewed entries).

Sub-pathway: sn-glycerol 3-phosphate from glycerol
Step 1 of 1: glycerol kinase (EC 2.7.1.30). Genes: glpK (AQZ59_00786, A0A0W1KL02)
  glycerol + ATP = sn-glycerol 3-phosphate + ADP + H(+) [RHEA:21644]

Sub-pathway: glycerone phosphate from sn-glycerol 3-phosphate (anaerobic route)
Step 1 of 1: glycerol-3-phosphate dehydrogenase (EC 1.1.5.3). Genes: glpA (AQZ59_00792, A0A0W1KKW6)
  a quinone + sn-glycerol 3-phosphate = dihydroxyacetone phosphate + a quinol [RHEA:18977]
